Organism: Gossypium barbadense. Proteins placed by automatic annotation (unreviewed entries).

Member: beta-ketoacyl-[acyl-carrier-protein] synthase III (EC 2.3.1.180). Genes: ES319_D11G027000v1 (A0A5J5P5I8), ES319_D09G210000v1 (A0A5J5Q5J8), ES319_A11G028000v1 (A0A5J5THY5), ES319_A09G206600v1 (A0A5J5UHY5)
  malonyl-[ACP] + acetyl-CoA + H(+) = 3-oxobutanoyl-[ACP] + CO2 + CoA [RHEA:12080]
Member: 3-oxoacyl-[acyl-carrier-protein] reductase (EC 1.1.1.100). Genes: ES319_D05G332700v1 (A0A5J5RSZ3), ES319_D02G176300v1 (A0A5J5SE14), ES319_A12G157200v1 (A0A5J5TG87), ES319_A05G327700v1 (A0A5J5VYV4)
  a (3R)-hydroxyacyl-[ACP] + NADP(+) = a 3-oxoacyl-[ACP] + NADPH + H(+) [RHEA:17397]
Member: very-long-chain 3-oxoacyl-CoA synthase (EC 2.3.1.199). Genes: ES319_A01G004100v1 (A0A2P5W7F1), ES319_A10G230700v1 (A0A2P5W8T5), ES319_A08G258900v1 (A0A2P5WCQ8), ES319_A03G090000v1 (A0A2P5WEC1), ES319_A03G210100v1 (A0A2P5WV54), ES319_A05G021100v1 (A0A2P5XER2), ES319_A05G102600v1 (A0A2P5XWF7), ES319_A06G065400v1 (A0A2P5YY58), ES319_1Z190300v1 (A0A5J5NBB3), ES319_D13G222900v1 (A0A5J5NQI0), ES319_D12G132800v1 (A0A5J5P1Z9), ES319_D11G007800v1 (A0A5J5P7P1), ES319_D10G163600v1 (A0A5J5PVA0), ES319_D10G248800v1 (A0A5J5PVN5), ES319_D09G050500v1 (A0A5J5Q0U3), ES319_D09G067000v1 (A0A5J5Q4Y2), ES319_D09G241800v1 (A0A5J5Q8W3), ES319_D08G155400v1 (A0A5J5QE31), ES319_D08G287500v1 (A0A5J5QJD6), ES319_D07G106000v1 (A0A5J5QQU5), ES319_D07G149700v1 (A0A5J5QT23), ES319_D06G067100v1 (A0A5J5QYB9), ES319_D06G204600v1 (A0A5J5R5T8), ES319_D05G021100v1 (A0A5J5R8E6), ES319_D05G099500v1 (A0A5J5RAG2), ES319_D05G202900v1 (A0A5J5RKE2), ES319_D04G068100v1 (A0A5J5RT24), ES319_D02G108700v1 (A0A5J5SAZ6), ES319_D02G195100v1 (A0A5J5SES8), ES319_D02G248000v1 (A0A5J5SH99), ES319_D01G004600v1 (A0A5J5SI86), ES319_D01G004700v1 (A0A5J5SLU2), ES319_D01G212400v1 (A0A5J5SR51), ES319_A13G209500v1 (A0A5J5T205), ES319_A12G123400v1 (A0A5J5TDF6), ES319_A11G009500v1 (A0A5J5THL8), ES319_A10G230600v1 (A0A5J5U7M6), ES319_A10G230800v1 (A0A5J5UAY3), ES319_A09G061000v1 (A0A5J5UC99), ES319_A09G048200v1 (A0A5J5UDV7), ES319_A09G236100v1 (A0A5J5ULD8), ES319_A07G104300v1 (A0A5J5V1T9), ES319_A07G146500v1 (A0A5J5V3S0), ES319_A06G088800v1 (A0A5J5VBV7), ES319_A06G181600v1 (A0A5J5VFI1), ES319_A05G372300v1 (A0A5J5VYV3), ES319_A03G158900v1 (A0A5J5WG35), ES319_A01G004000v1 (A0A5J5WUK8)
  a very-long-chain acyl-CoA + malonyl-CoA + H(+) = a very-long-chain 3-oxoacyl-CoA + CO2 + CoA [RHEA:32727]
Member: very-long-chain (3R)-3-hydroxyacyl-CoA dehydratase (EC 4.2.1.134). Genes: ES319_D11G230800v1 (A0A5J5PFU7), ES319_D03G152100v1 (A0A5J5S4K0), ES319_A11G217400v1 (A0A5J5TW43), ES319_A03G047200v1 (A0A5J5WB63)
  a very-long-chain (3R)-3-hydroxyacyl-CoA = a very-long-chain (2E)-enoyl-CoA + H2O [RHEA:45812]
Other members. Genes: ES319_A09G010300v1 (A0A2P5YB43), ES319_D13G135100v1 (A0A5J5NLR1), ES319_D09G010700v1 (A0A5J5Q0E6), ES319_D06G136600v1 (A0A5J5R1K0), ES319_D04G048900v1 (A0A5J5RS25), ES319_D03G186900v1 (A0A5J5SAP1), ES319_A13G130200v1 (A0A5J5SZ80), ES319_A11G028000v1 (A0A5J5THR8), ES319_A06G122300v1 (A0A5J5VDM0), ES319_A05G390700v1 (A0A5J5VZV8), ES319_A03G015800v1 (A0A5J5W9N1)

Pathway: fatty acid biosynthesis (lipid metabolism) in Gossypium barbadense.
